Beta-ketoadipate pathway in Burkholderia territorii

Class: Aromatic compound metabolism. Proteins placed by automatic annotation (unreviewed entries).

Sub-pathway: 5-oxo-4,5-dihydro-2-furylacetate from catechol
Step 1 of 3: catechol 1,2-dioxygenase (EC 1.13.11.1). Genes: WT27_15100 (A0A105V042), WT27_26115 (A0A106DRW2)
  catechol + O2 = cis,cis-muconate + 2 H(+) [RHEA:23852]
Step 3 of 3: muconolactone Delta-isomerase (EC 5.3.3.4). Genes: WT27_15105 (A0A105MDT9), WT27_26110 (A0A105VW95)
  (S)-muconolactone = (4,5-dihydro-5-oxofuran-2-yl)-acetate [RHEA:12348]
